# Degradation of flavonoids - Nocardia cyriacigeorgica
KEGG pathway ncy00946
Organism: Nocardia cyriacigeorgica (Prokaryotes > Bacteria > Actinomycetota > Nocardia)
Projected from a reference pathway through KEGG orthologs, so not all of it need apply to this organism.
Class: Metabolism > Biosynthesis of other secondary metabolites

[Reactions]
  Daidzin => Daidzein. Daidzin + H2O <=> Daidzein + beta-D-Glucose (R13051, EC 3.2.1.21). Catalysed by beta-glucosidase: bglB (NOCYR_2810); beta-glucosidase: bglA (NOCYR_2713).
  Genistin => Genistein. Genistin + H2O <=> Genistein + beta-D-Glucose (R13052, EC 3.2.1.21). Catalysed by beta-glucosidase: bglB; beta-glucosidase: bglA.
  Isoquercitrin => Quercetin. Isoquercitrin + H2O <=> Quercetin + beta-D-Glucose (R13065, EC 3.2.1.21). Catalysed by beta-glucosidase: bglB; beta-glucosidase: bglA.
  Naringenin 7-O-beta-D-glucoside => Naringenin. Naringenin 7-O-beta-D-glucoside + H2O <=> Naringenin + beta-D-Glucose (R13081, EC 3.2.1.21). Catalysed by beta-glucosidase: bglB; beta-glucosidase: bglA.
